Organism: Zea mays
Source: MapMan bin assignment (MapMan store resource 537)

LRR-domain (15):
LOC100191200 LOC100192830 LOC100273704 LOC100281253 LOC100284038 LOC100285871 LOC100383340 LOC103626598 LOC103642350 LOC103643710 LOC103652730 LOC109941623 LOC109944794 Zm00001d033721 Zm00001d040802

Glycosylation (9):
LOC100191799, LOC100193226, LOC100272274, LOC100275624, LOC100276099, LOC100276419, LOC100276855, LOC100384210, LOC103639530

MapMan bin: Cell wall organisation > cell wall proteins > hydroxyproline-rich glycoprotein activities > extensin activities
Identifier: 21.4.1.3
Parent bin: Cell wall organisation > cell wall proteins > hydroxyproline-rich glycoprotein activities
Child terms with annotated genes: Cell wall organisation > cell wall proteins > hydroxyproline-rich glycoprotein activities > extensin activities > LRR-domain extensin (15); Cell wall organisation > cell wall proteins > hydroxyproline-rich glycoprotein activities > extensin activities > extensin glycosylation (9)
